Organism: Acer yangbiense. Proteins placed by automatic annotation (unreviewed entries).

Other members. Genes: EZV62_020184 (A0A5C7HDS8)

Pathway: sphingolipid metabolism (lipid metabolism) in Acer yangbiense.
